(R)-pantothenate biosynthesis in Legionella clemsonensis

Class: Cofactor biosynthesis. Proteins placed by automatic annotation (unreviewed entries).

Sub-pathway: (R)-pantoate from 3-methyl-2-oxobutanoate
Step 1 of 2: 3-methyl-2-oxobutanoate hydroxymethyltransferase (EC 2.1.2.11). Genes: panB (clem_01620, A0A222NZ77)
  (6R)-5,10-methylene-5,6,7,8-tetrahydrofolate + 3-methyl-2-oxobutanoate + H2O = 2-dehydropantoate + (6S)-5,6,7,8-tetrahydrofolate [RHEA:11824]

Sub-pathway: beta-alanine from L-aspartate
Step 1 of 1: aspartate 1-decarboxylase (EC 4.1.1.11). Genes: panD (clem_13245, A0A222P5R8)
  L-aspartate + H(+) = beta-alanine + CO2 [RHEA:19497]

Sub-pathway: (R)-pantothenate from (R)-pantoate and beta-alanine
Step 1 of 1: pantoate--beta-alanine ligase (AMP-forming) (EC 6.3.2.1). Genes: panC (clem_01615, A0A222NZ65)
  (R)-pantoate + beta-alanine + ATP = (R)-pantothenate + AMP + diphosphate + H(+) [RHEA:10912]
